Organism: Rattus norvegicus (translated from human by orthology)

Regulation collected from pathway and interaction resources:
- A0A8I6B409 acts on [this gene product] [CellTalkDB, Fantom5, iTALK; PMID 18270170, 30944319, 31072926]
- Calm1 (Calmodulin-1) acts on [this gene product] [CellTalkDB, Fantom5, iTALK; PMID 18270170, 30944319, 31072926]
- Calm2 acts on [this gene product] [CellTalkDB, Fantom5, iTALK; PMID 18270170, 30944319, 31072926]
- Calm2-ps2 acts on [this gene product] [CellTalkDB, Fantom5, iTALK; PMID 18270170, 30944319, 31072926]
- Snta1 acts on [this gene product] [HPRD, InnateDB, PDZBase; PMID 9412493, 15123239]
- A0A8I6A2F9 inhibits [this gene product] [SIGNOR; PMID 20679355]
- Fgf11 inhibits [this gene product] [SIGNOR; PMID 20679355]
- Fgf13 (Fibroblast growth factor 13) inhibits [this gene product] [SIGNOR; PMID 20679355]
- Fgf14 (Fibroblast growth factor 14) inhibits [this gene product] [SIGNOR; PMID 20679355]
- Nedd4l inhibits [this gene product] [SIGNOR; PMID 23778145]

Target: Scn4a
Identifier: D3ZW75